Protein sumoylation in Trichoderma citrinoviride

Class: Protein modification. Proteins placed by automatic annotation (unreviewed entries).

Other members. Genes: BBK36DRAFT_1119574 (A0A2T4BAS0), BBK36DRAFT_1119709 (A0A2T4BB67), BBK36DRAFT_1083215 (A0A2T4BID2)
